AMP biosynthesis via de novo pathway in Vanrija humicola

Class: Purine metabolism. Proteins placed by automatic annotation (unreviewed entries).

Sub-pathway: AMP from IMP
Step 2 of 2: adenylosuccinate lyase (EC 4.3.2.2). Genes: VHUM_02751 (A0A7D8Z2K8)
  (2S)-2-[5-amino-1-(5-phospho-beta-D-ribosyl)imidazole-4-carboxamido]succinate = 5-amino-1-(5-phospho-beta-D-ribosyl)imidazole-4-carboxamide + fumarate [RHEA:23920]
  N(6)-(1,2-dicarboxyethyl)-AMP = fumarate + AMP [RHEA:16853]
